Lipoteichoic acid biosynthesis in Vagococcus fluvialis

Class: Cell wall biogenesis. Proteins placed by automatic annotation (unreviewed entries).

Member: D-alanine--[D-alanyl-carrier protein] ligase (EC 6.2.1.54). Genes: dltA (CBF32_11945, A0A369APR7)
  holo-[D-alanyl-carrier protein] + D-alanine + ATP = D-alanyl-[D-alanyl-carrier protein] + AMP + diphosphate [RHEA:55132]
Other members. Genes: CBF32_11950 (A0A369AP81), dltC (CBF32_11955, A0A369AQ59), CBF32_11960 (A0A369AUN8)
